A KEGG organism pathway
Organism: Limnobacter profundi (Prokaryotes > Bacteria > Betaproteobacteria > Limnobacter)
The steps and any description are KEGG's general ones. This genome's genes are matched to them by orthology.

Interactions and regulation (reference wiring, genes placed by orthology)
Sulfate/Thiosulfate is linked to the complex of HKT17_03150 [cysA] + cysW + cysT (relation type not given).
Orthophosphate is linked to the complex of pstB + pstA + pstC + pstS (relation type not given).
Tungstate is linked to the complex of HKT17_04465 [tupC] + HKT17_04460 [tupB] + HKT17_04470 [tupA] (relation type not given).
Nitrate/Nitrite/Cyanate is linked to the complex of HKT17_02975 [nrtC]/HKT17_08820 [nrtC] + ntrB + HKT17_02965 [nrtA]/HKT17_08810 [nrtA] (relation type not given).
Orthophosphoric monoester is linked to the complex of phnC/HKT17_03025 [phnC]/HKT17_10425 [phnC] + phnE/HKT17_03020 [phnE] + HKT17_03030 [phnD]/HKT17_10360 [phnD]/HKT17_10435 [phnD] (relation type not given).
Alkanesulfonate is linked to the complex of HKT17_14915 [ssuB] + HKT17_14920 [ssuC] + HKT17_14925 [ssuA] (relation type not given).
L-Glutamate/L-Aspartate is linked to the complex of HKT17_02385 [gltL] + HKT17_02375 [gltJ] + HKT17_02380 [gltK] + HKT17_02370 [gltI] (relation type not given).
Lipo-oligosaccharide is linked to the complex of HKT17_01940 [nodI] + HKT17_01945 [nodJ] (relation type not given).
Fe3+ is linked to the complex of HKT17_09290 [afuC] + HKT17_09285 [afuB] + HKT17_10705 [afuA] (relation type not given).
Molybdate is linked to the complex of HKT17_04100 [modC] + modB + modA (relation type not given).
L-Amino acid is linked to the complex of HKT17_15170 [aapM] + HKT17_15175 [aapQ] + HKT17_15180 [aapJ] (relation type not given).
Lipoprotein is linked to the complex of HKT17_05215 [lolD] + HKT17_05220 [lolC_E_F] (relation type not given).
Lipopolysaccharide is linked to the complex of lptB + lptG + lptF (relation type not given).
Heme is linked to the complex of HKT17_05645 [ccmB] + ccsA (relation type not given).
L-Valine/L-Leucine/L-Isoleucine is linked to the complex of HKT17_07715 [livF]/HKT17_09490 [livF] + HKT17_07720 [livG]/HKT17_09485 [livG] + HKT17_07700 [livM]/HKT17_09480 [livM] + HKT17_07705 [livH]/HKT17_09475 [livH] + HKT17_07710 [livK]/HKT17_09470 [livK] (relation type not given).
Phospholipid is linked to the complex of HKT17_13610 [mlaF] + mlaE + HKT17_13590 [mlaC] + mlaD + HKT17_13585 [mlaB] (relation type not given).

Genes
HKT17_03130: sulfate ABC transporter substrate-binding protein [K23163]
cysT (HKT17_03140): sulfate ABC transporter permease subunit CysT [K02046]
cysW (HKT17_03145): sulfate ABC transporter permease subunit CysW [K02047]
HKT17_03150: sulfate ABC transporter ATP-binding protein [K02045; EC 7.3.2.3]
HKT17_04470: solute-binding protein [K05772]
HKT17_04460: ABC transporter permease [K05773]
HKT17_04465: ATP-binding cassette domain-containing protein [K06857; EC 7.3.2.6]
HKT17_02965: ABC transporter substrate-binding protein [K15576]
HKT17_08810: ABC transporter substrate-binding protein [K15576]
ntrB (HKT17_02970): nitrate ABC transporter permease [K15577]
ntrB (HKT17_08815): nitrate ABC transporter permease [K15577]
HKT17_02975: ABC transporter ATP-binding protein [K15578; EC 7.3.2.4]
HKT17_08820: ABC transporter ATP-binding protein [K15578; EC 7.3.2.4]
HKT17_14925: ABC transporter substrate-binding protein [K15553]
HKT17_14920: ABC transporter permease [K15554]
HKT17_14915: ABC transporter ATP-binding protein [K15555; EC 7.6.2.14]
modA (HKT17_04090): molybdate ABC transporter substrate-binding protein [K02020]
modB (HKT17_04095): molybdate ABC transporter permease subunit [K02018]
HKT17_04100: ATP-binding cassette domain-containing protein [K02017; EC 7.3.2.5]
HKT17_10705: extracellular solute-binding protein [K02012]
HKT17_09285: iron ABC transporter permease [K02011]
HKT17_09290: ABC transporter ATP-binding protein [K02010; EC 7.2.2.7]
HKT17_13590: ABC transporter substrate-binding protein [K07323]
mlaD (HKT17_13600): outer membrane lipid asymmetry maintenance protein MlaD [K02067]
mlaE (HKT17_13605): lipid asymmetry maintenance ABC transporter permease subunit MlaE [K02066]
HKT17_13585: STAS domain-containing protein [K07122]
HKT17_13610: ABC transporter ATP-binding protein [K02065]
pstS (HKT17_01315): phosphate ABC transporter substrate-binding protein PstS [K02040]
pstC (HKT17_01300): phosphate ABC transporter permease PstC [K02037]
pstA (HKT17_01305): phosphate ABC transporter permease PstA [K02038]
pstB (HKT17_01310): phosphate ABC transporter ATP-binding protein PstB [K02036; EC 7.3.2.1]
HKT17_03030: putative selenate ABC transporter substrate-binding protein [K02044]
HKT17_10360: phosphate/phosphite/phosphonate ABC transporter substrate-binding protein [K02044]
HKT17_10435: phosphate/phosphite/phosphonate ABC transporter substrate-binding protein [K02044]
phnE (HKT17_03015): phosphonate ABC transporter, permease protein PhnE [K02042]
HKT17_03020: ABC transporter permease [K02042]
phnE (HKT17_10365): phosphonate ABC transporter, permease protein PhnE [K02042]
phnE (HKT17_10430): phosphonate ABC transporter, permease protein PhnE [K02042]
HKT17_03025: ATP-binding cassette domain-containing protein [K02041; EC 7.3.2.2]
phnC (HKT17_10370): phosphonate ABC transporter ATP-binding protein [K02041; EC 7.3.2.2]
HKT17_10425: ATP-binding cassette domain-containing protein [K02041; EC 7.3.2.2]
HKT17_02370: transporter substrate-binding domain-containing protein [K10001]
HKT17_02380: ABC transporter permease subunit [K10002]
HKT17_02375: amino acid ABC transporter permease [K10003]
HKT17_02385: amino acid ABC transporter ATP-binding protein [K10004; EC 7.4.2.1]
HKT17_15180: amino acid ABC transporter substrate-binding protein [K09969]
HKT17_15175: ABC transporter permease subunit [K09970]
HKT17_15170: amino acid ABC transporter permease [K09971]
HKT17_07710: ABC transporter substrate-binding protein [K01999]
HKT17_09470: branched-chain amino acid ABC transporter substrate-binding protein [K01999]
HKT17_07705: branched-chain amino acid ABC transporter permease [K01997]
HKT17_09475: branched-chain amino acid ABC transporter permease [K01997]
HKT17_07700: branched-chain amino acid ABC transporter permease [K01998]
HKT17_09480: ABC transporter ATP-binding protein [K01998]
HKT17_07720: ABC transporter ATP-binding protein [K01995]
HKT17_09485: ABC transporter ATP-binding protein [K01995]
HKT17_07715: ABC transporter ATP-binding protein [K01996]
HKT17_09490: ABC transporter ATP-binding protein [K01996]
HKT17_01945: ABC transporter permease [K09694]
HKT17_01940: ATP-binding cassette domain-containing protein [K09695]
HKT17_05220: lipoprotein-releasing ABC transporter permease subunit [K09808]
HKT17_05215: ATP-binding cassette domain-containing protein [K09810; EC 7.6.2.-]
ccsA (HKT17_05650): cytochrome c biogenesis protein CcsA [K02195]
HKT17_05645: ATP-binding cassette domain-containing protein [K02194]
lptF (HKT17_12200): LPS export ABC transporter permease LptF [K07091]
lptG (HKT17_12195): LPS export ABC transporter permease LptG [K11720]
lptB (HKT17_13680): LPS export ABC transporter ATP-binding protein [K06861; EC 7.5.2.5]
HKT17_13830: FtsX-like permease family protein [K09811]
HKT17_13825: ATP-binding cassette domain-containing protein [K09812]
msbA (HKT17_02615): lipid A export permease/ATP-binding protein MsbA [K11085; EC 7.5.2.6]
HKT17_02355: ABC transporter ATP-binding protein/permease [K24821]
HKT17_07160: ATP-binding cassette domain-containing protein [K12541]
HKT17_09315: peptidase domain-containing ABC transporter [K12541]
HKT17_09015: type I secretion system permease/ATPase [K12536]

This pathway is ABC transporters - Limnobacter profundi.
KEGG pathway limn02010
Class: Environmental Information Processing > Membrane transport
